AGORA2 Burkholderiales bacterium 1 1 47: Lipopolysaccharide biosynthesis
Organism: Burkholderiales bacterium 1 1 47
30 reactions and 19 genes.

- D-Arabinose 5-phosphate + H2O + Phosphoenolpyruvate <=> 3-Deoxy-D-manno-octulosonate 8-phosphate + phosphate in the cytosol. 3-deoxy-D-manno-octulosonic-acid 8-phosphate synthease, reversible (EC 2.5.1.55), encoded by 469610.4.peg.1728.
- H2O + 3-Deoxy-D-manno-octulosonate 8-phosphate => 3-Deoxy-D-manno-2-octulosonate + phosphate in the cytosol. 3-deoxy-manno-octulosonate-8-phosphatase (EC 3.1.3.45), encoded by 469610.4.peg.138.
- CTP + 3-Deoxy-D-manno-2-octulosonate => CMP-3-deoxy-D-manno-octulosonate + Diphosphate in the cytosol. 3-deoxy-manno-octulosonate cytidylyltransferase (EC 2.7.7.38), encoded by 469610.4.peg.1634.
- CMP-3-deoxy-D-manno-octulosonate + KDO-lipid IV(A) <=> CMP + H+ + KDO(2)-lipid IV(A) in the cytosol. 3-deoxy-D-manno-octulosonic acid transferase (EC 2.4.99.13), encoded by 469610.4.peg.101.
- Dodecanoyl-ACP (n-C12:0ACP) + KDO(2)-lipid IV(A) => acyl carrier protein + KDO(2)-lipid IV(A) with laurate in the cytosol. Endotoxin Synthesis (lauroyl transferase) (EC 2.3.1.-), encoded by 469610.4.peg.169.
- KDO(2)-lipid IV(A) with laurate + Myristoyl-ACP (n-C14:0ACP) => acyl carrier protein + KDO(2)-lipid (A) in the cytosol. Endotoxin Synthesis (myristoyl transferase) (EC 2.3.1.-), no gene assigned.
- ADP-L-glycero-D-manno-heptose + KDO(2)-lipid (A) => ADP + H+ + heptosyl-kdo2-lipidA in the cytosol. heptosyltransferase I (LPS core synthesis) (EC 2.4.1.-), encoded by 469610.4.peg.102.
- ADP-L-glycero-D-manno-heptose + heptosyl-kdo2-lipidA => ADP + H+ + heptosyl-heptosyl-kdo2-lipidA in the cytosol. heptosyltransferase II (LPS core synthesis) (EC 2.4.1.-), no gene assigned.
- ATP + heptosyl-heptosyl-kdo2-lipidA => ADP + H+ + phospho-heptosyl-heptosyl-kdo2-lipidA in the cytosol. LPS heptose kinase I (LPS core synthesis) (EC 2.7.1.166), no gene assigned.
- ADP-L-glycero-D-manno-heptose + phospho-heptosyl-heptosyl-kdo2-lipidA => ADP + H+ + heptosyl-phospho-heptosyl-heptosyl-kdo2-lipidA in the cytosol. heptosyltransferase III (LPS core synthesis) (EC 2.4.1.-), no gene assigned.
- ATP + heptosyl-phospho-heptosyl-heptosyl-kdo2-lipidA => ADP + H+ + phospho-heptosyl-phospho-heptosyl-heptosyl-kdo2-lipidA in the cytosol. LPS heptose kinase II (LPS core synthesis) (EC 2.7.1.167), no gene assigned.
- CMP-3-deoxy-D-manno-octulosonate + phospho-heptosyl-phospho-heptosyl-heptosyl-kdo2-lipidA => CMP + H+ + kdo-phospho-heptosyl-phospho-heptosyl-heptosyl-kdo2-lipidA in the cytosol. 3-deoxy-D-manno-octulosonic acid transferase III (LPS core biosynthesis) (EC 2.4.99.12), no gene assigned.
- dTDP-L-rhamnose + kdo-phospho-heptosyl-phospho-heptosyl-heptosyl-kdo2-lipidA => dTDP + H+ + inner core oligosaccharide lipid A (E coli) in the cytosol. rhamnosyltransferase I (LPS core biosynthesis) (EC 2.4.1.-), no gene assigned.
- inner core oligosaccharide lipid A (E coli) + UDPglucose => glucosyl-inner core oligosaccharide lipid A + H+ + UDP in the cytosol. glucosyltransferase I (LPS core synthesis) (EC 2.4.1.-), no gene assigned.
- glucosyl-inner core oligosaccharide lipid A + UDPglucose => galactosyl-glucosyl-inner core oligosaccharide lipid A + H+ + UDP in the cytosol. galactosyltransferase I (LPS core synthesis) (EC 2.4.1.-), no gene assigned.
- galactosyl-glucosyl-inner core oligosaccharide lipid A + UDPglucose => glucosyl-galactosyl-glucosyl-inner core oligosaccharide lipid A + H+ + UDP in the cytosol. glucosyltransferase II (LPS core synthesis) (EC 2.4.1.-), no gene assigned.
- glucosyl-galactosyl-glucosyl-inner core oligosaccharide lipid A + UDPglucose => glucosyl-glucosyl-galactosyl-glucosyl-inner core oligosaccharide lipid A + H+ + UDP in the cytosol. glucosyltransferase III (LPS core synthesis) (EC 2.4.1.-), no gene assigned.
- ADP-L-glycero-D-manno-heptose + glucosyl-glucosyl-galactosyl-glucosyl-inner core oligosaccharide lipid A => ADP + core oligosaccharide lipid A + H+ in the cytosol. heptosyltransferase IV (LPS core synthesis) (EC 2.4.1.56), no gene assigned.
- CMP-3-deoxy-D-manno-octulosonate + 2,3,23-Tetrakis(beta-hydroxymyristoyl)-D-glucosaminyl-1,6-beta-D-glucosamine 1,4-bisphosphate => CMP + H+ + KDO-lipid IV(A) in the cytosol. 3-deoxy-D-manno-octulosonic acid transferase (EC 2.4.99.12), encoded by 469610.4.peg.101.
- Sedoheptulose 7-phosphate <=> D-Glycero-D-manno-heptose 7-phosphate in the cytosol. sedoheptulose 7-phosphate isomerase (reversible) (EC 5.3.1.-), encoded by 469610.4.peg.377.
- ATP + D-Glycero-D-manno-heptose 7-phosphate => ADP + D-Glycero-D-manno-heptose 1,7-bisphosphate + H+ in the cytosol. D-glycero-D-manno-heptose 7-phosphate kinase (EC 2.7.1.167, 2.7.7.70), encoded by 469610.4.peg.104 and 469610.4.peg.107.
- D-Glycero-D-manno-heptose 1,7-bisphosphate + H2O => D-Glycero-D-manno-heptose 1-phosphate + phosphate in the cytosol. D-glycero-D-manno-heptose 1,7-bisphosphate phosphatase (EC 3.1.3.82, 3.1.3.83), encoded by 469610.4.peg.106.
- ATP + D-Glycero-D-manno-heptose 1-phosphate + H+ => ADP-D-glycero-D-manno-heptose + Diphosphate in the cytosol. D-glycero-D-manno-hepose 1-phosphate adenyltransferase (EC 2.7.1.167, 2.7.7.70), encoded by 469610.4.peg.104 and 469610.4.peg.107.
- ADP-D-glycero-D-manno-heptose => ADP-L-glycero-D-manno-heptose in the cytosol. ADP-D-glycero-D-manno-heptose epimerase (EC 5.1.3.20), encoded by 469610.4.peg.105.
- dTDP-4-dehydro-6-deoxy-L-mannose(2-) + H+ + NADPH <=> dTDP-L-rhamnose + NADP+ in the cytosol. dTDP-4-dehydrorhamnose reductase, reversible (EC 1.1.1.133), encoded by 469610.4.peg.702 or (469610.4.peg.835 and 469610.4.peg.837).
- H2O + UDP-3-O-(3-hydroxytetradecanoyl)-N-acetylglucosamine => Acetate + UDP-3-O-(3-hydroxytetradecanoyl)-D-glucosamine in the cytosol. UDP-3-O-acetylglucosamine deacetylase (EC 3.5.1.108), encoded by 469610.4.peg.2160.
- (R)-3-Hydroxytetradecanoyl-[acyl-carrier protein] + UDP-3-O-(3-hydroxytetradecanoyl)-D-glucosamine => acyl carrier protein + H+ + UDP-2,3-bis(3-hydroxytetradecanoyl)glucosamine in the cytosol. UDP-3-O-(3-hydroxymyristoyl)glucosamine acyltransferase (EC 2.3.1.191), encoded by 469610.4.peg.1988.
- 2,3-Bis(3-hydroxytetradecanoyl)-beta-D-glucosaminyl 1-phosphate + UDP-2,3-bis(3-hydroxytetradecanoyl)glucosamine => H+ + Lipid A Disaccharide + UDP in the cytosol. Lipid A disaccaride synthase (EC 2.4.1.182), encoded by 469610.4.peg.1991.
- ATP + Lipid A Disaccharide => ADP + H+ + 2,3,23-Tetrakis(beta-hydroxymyristoyl)-D-glucosaminyl-1,6-beta-D-glucosamine 1,4-bisphosphate in the cytosol. Tetraacyldisaccharide 4kinase (EC 2.7.1.130), encoded by 469610.4.peg.1636.
- H2O + UDP-2,3-bis(3-hydroxytetradecanoyl)glucosamine => 2 H+ + 2,3-Bis(3-hydroxytetradecanoyl)-beta-D-glucosaminyl 1-phosphate + UMP in the cytosol. UDP-sugar hydrolase (EC 3.6.1.45), encoded by 469610.4.peg.431.

Genes: 469610.4.peg.105, 469610.4.peg.101, 469610.4.peg.169, 469610.4.peg.104, 469610.4.peg.107, 469610.4.peg.106, 469610.4.peg.102, 469610.4.peg.1634, 469610.4.peg.138, 469610.4.peg.1728, 469610.4.peg.1991, 469610.4.peg.377, 469610.4.peg.702, 469610.4.peg.835, 469610.4.peg.837, 469610.4.peg.1636, 469610.4.peg.1988, 469610.4.peg.2160, 469610.4.peg.431